Nucleotide Salvage Pathway in Bacillus akibai JCM 9157
Subsystem of EMBL GEMs Bacillus akibai JCM 9157, a genome-scale metabolic model of Bacillus akibai JCM 9157. It holds 84 reactions and 58 genes.
The model file names no subsystems; reactions are grouped by the subsystem or pathway that their identifiers have in BiGG, VMH, KEGG or MetaCyc, so a group may be only a fragment of its pathway.

1. Adenylate kinase, EC 2.7.4.3
   AMP + ATP ⇌ 2 ADP  (cytosol)
   Genes: WP_035664764.1

2. ATP amine hydrolysis (spontaneous), EC 3.5.4.18
   ATP + H+ + H2O → ITP + Ammonium  (cytosol)
   Genes: none (spontaneous)

3. Nucleoside-triphosphatase (ITP), EC 3.6.1.5
   H2O + ITP → H+ + IDP + Phosphate  (cytosol)
   Genes: WP_035662551.1 or WP_035662972.1

4. Nucleoside triphosphate pyrophosphorylase (itp), EC 3.6.1.8
   H2O + ITP → H+ + IMP + Diphosphate  (cytosol)
   Genes: WP_035664037.1 or WP_035666630.1

5. 5'-nucleotidase (IMP), EC 3.1.3.5
   H2O + IMP → Inosine + Phosphate  (cytosol)
   Genes: WP_052013045.1

6. Purine-nucleoside phosphorylase (Inosine), EC 2.4.2.15
   Inosine + Phosphate ⇌ Hypoxanthine + Alpha-D-Ribose 1-phosphate  (cytosol)
   Genes: WP_035664647.1 or WP_035667077.1

7. Hypoxanthine dehydrogenase, EC 1.17.1.4
   H2O + Hypoxanthine + NAD+ → H+ + NADH + Xanthine  (cytosol)
   Genes: WP_035667380.1 or WP_035667382.1 or WP_035667386.1 or WP_035667393.1 or WP_081734259.1

8. Purine-nucleoside phosphorylase (Xanthosine), EC 2.4.2.1
   Phosphate + Xanthosine ⇌ Alpha-D-Ribose 1-phosphate + Xanthine  (cytosol)
   Genes: WP_035664647.1 or WP_035667077.1

9. Purine-nucleoside phosphorylase (Adenosine), EC 2.4.2.1
   Adenosine + Phosphate ⇌ Adenine + Alpha-D-Ribose 1-phosphate  (cytosol)
   Genes: WP_035664647.1 or WP_035667077.1

10. Adenine deaminase, EC 3.5.4.2
   Adenine + H+ + H2O → Hypoxanthine + Ammonium  (cytosol)
   Genes: WP_035665145.1 or WP_035666092.1 or WP_035666099.1

11. Hypoxanthine phosphoribosyltransferase (Hypoxanthine), EC 2.4.2.8
   Hypoxanthine + 5-Phospho-alpha-D-ribose 1-diphosphate → IMP + Diphosphate  (cytosol)
   Genes: WP_035667918.1

12. Purine-nucleoside phosphorylase (Deoxyinosine), EC 2.4.2.4
   Deoxyinosine + Phosphate ⇌ 2-Deoxy-D-ribose 1-phosphate + Hypoxanthine  (cytosol)
   Genes: WP_035664647.1 or WP_035667077.1

13. Deoxyuridine phosphorylase, EC 2.4.2.4
   Deoxyuridine + Phosphate ⇌ 2-Deoxy-D-ribose 1-phosphate + Uracil  (cytosol)
   Genes: WP_035667090.1

14. Purine-nucleoside phosphorylase (Deoxyadenosine), EC 2.4.2.1
   Deoxyadenosine + Phosphate ⇌ 2-Deoxy-D-ribose 1-phosphate + Adenine  (cytosol)
   Genes: WP_035664647.1 or WP_035667077.1

15. Purine-nucleoside phosphorylase (Deoxyguanosine), EC 2.4.2.4
   Deoxyguanosine + Phosphate ⇌ 2-Deoxy-D-ribose 1-phosphate + Guanine  (cytosol)
   Genes: WP_035664647.1 or WP_035667077.1

16. Thymidine phosphorylase, EC 2.4.2.4
   Phosphate + Thymidine ⇌ 2-Deoxy-D-ribose 1-phosphate + Thymine  (cytosol)
   Genes: WP_035667090.1

17. Guanine phosphoribosyltransferase, EC 2.4.2.8
   Guanine + 5-Phospho-alpha-D-ribose 1-diphosphate → GMP + Diphosphate  (cytosol)
   Genes: WP_035666617.1 or WP_035667918.1

18. Guanylate kinase (GMP:ATP), EC 2.7.4.8
   ATP + GMP ⇌ ADP + GDP  (cytosol)
   Genes: WP_035662532.1

19. 5'-nucleotidase (GMP), EC 3.1.3.5
   GMP + H2O → Guanosine + Phosphate  (cytosol)
   Genes: WP_052012921.1 or WP_052013045.1

20. Purine-nucleoside phosphorylase (Guanosine), EC 2.4.2.15
   Guanosine + Phosphate ⇌ Guanine + Alpha-D-Ribose 1-phosphate  (cytosol)
   Genes: WP_035664647.1 or WP_035667077.1

21. Pyrimidine-nucleoside phosphorylase (uracil), EC 2.4.2.3
   Phosphate + Uridine ⇌ Alpha-D-Ribose 1-phosphate + Uracil  (cytosol)
   Genes: WP_035667090.1

22. Uracil phosphoribosyltransferase, EC 2.4.2.9
   5-Phospho-alpha-D-ribose 1-diphosphate + Uracil → Diphosphate + UMP  (cytosol)
   Genes: WP_035661992.1 or WP_035662501.1

23. 5'-nucleotidase (UMP), EC 3.1.3.5
   H2O + UMP → Phosphate + Uridine  (cytosol)
   Genes: WP_035663089.1 or WP_035668290.1 or WP_052012921.1 or WP_052013045.1

24. Uridine kinase  ATPUridine, EC 2.7.1.48
   ATP + Uridine → ADP + H+ + UMP  (cytosol)
   Genes: WP_035664285.1

25. UMP kinase, EC 2.7.4.4
   ATP + UMP ⇌ ADP + UDP  (cytosol)
   Genes: WP_035663452.1 or WP_035665756.1

26. Uridine kinase (GTP:Uridine), EC 2.7.1.48
   GTP + Uridine → GDP + H+ + UMP  (cytosol)
   Genes: WP_035664285.1

27. Adenine phosphoribosyltransferase, EC 2.4.2.8
   Adenine + 5-Phospho-alpha-D-ribose 1-diphosphate → AMP + Diphosphate  (cytosol)
   Genes: WP_035664323.1 or WP_035666617.1

28. Xanthine dehydrogenase, EC 1.17.1.4
   H2O + NAD+ + Xanthine → H+ + NADH + Urate  (cytosol)
   Genes: WP_035667380.1 or WP_035667382.1 or WP_035667386.1 or WP_035667393.1 or WP_081734259.1

29. Xanthine phosphoribosyltransferase, EC 2.4.2.8
   5-Phospho-alpha-D-ribose 1-diphosphate + Xanthine → Diphosphate + Xanthosine 5'-phosphate  (cytosol)
   Genes: WP_035661755.1

30. 5'-nucleotidase (XMP), EC 3.1.3.5
   H2O + Xanthosine 5'-phosphate → Phosphate + Xanthosine  (cytosol)
   Genes: WP_052012921.1 or WP_052013045.1

31. Cytosine deaminase, EC 3.5.4.1
   Cytosine + H+ + H2O → Ammonium + Uracil  (cytosol)
   Genes: WP_052012860.1 or WP_081733980.1

32. Cytidylate kinase (CMP), EC 2.7.4.25
   ATP + CMP ⇌ ADP + CDP  (cytosol)
   Genes: WP_035663452.1

33. Nucleoside-diphosphate kinase (ATP:CDP), EC 2.7.4.6
   ATP + CDP ⇌ ADP + CTP  (cytosol)
   Genes: WP_035663481.1

34. Nucleoside-triphosphatase (CTP), EC 3.6.1.5
   CTP + H2O → CDP + H+ + Phosphate  (cytosol)
   Genes: WP_035662551.1

35. Ribonucleoside-diphosphate reductase (CDP), EC 1.17.4.1
   CDP + Reduced thioredoxin → DCDP + H2O + Oxidized thioredoxin  (cytosol)
   Genes: WP_035666228.1 or (WP_035666114.1 and WP_052013185.1)

36. Cytidylate kinase (dCMP), EC 2.7.4.25
   ATP + DCMP ⇌ ADP + DCDP  (cytosol)
   Genes: WP_035663452.1

37. Nucleoside-diphosphate kinase (ATP:dCDP), EC 2.7.4.6
   ATP + DCDP ⇌ ADP + DCTP  (cytosol)
   Genes: WP_035663481.1

38. Nucleoside triphosphate pyrophosphorylase (dctp), EC 3.6.1.65
   DCTP + H2O → DCMP + H+ + Diphosphate  (cytosol)
   Genes: WP_035666630.1 or WP_035666686.1

39. 5'-nucleotidase (dCMP), EC 3.1.3.89
   DCMP + H2O → Deoxycytidine + Phosphate  (cytosol)
   Genes: WP_052012921.1

40. Deoxycytidine deaminase, EC 3.5.4.5
   Deoxycytidine + H+ + H2O → Deoxyuridine + Ammonium  (cytosol)
   Genes: WP_035661492.1

41. Deoxyuridine kinase (ATP:Deoxyuridine), EC 2.7.1.21
   ATP + Deoxyuridine → ADP + DUMP + H+  (cytosol)
   Genes: WP_035661968.1

42. 5'-nucleotidase (dUMP), EC 3.1.3.89
   DUMP + H2O → Deoxyuridine + Phosphate  (cytosol)
   Genes: WP_035663089.1 or WP_035668290.1 or WP_052012921.1

43. Thymidylate synthase, EC 2.1.1.45
   DUMP + 5,10-Methylenetetrahydrofolate → 7,8-Dihydrofolate + DTMP  (cytosol)
   Genes: WP_035661140.1

44. DTMP kinase, EC 2.7.4.9
   ATP + DTMP ⇌ ADP + DTDP  (cytosol)
   Genes: WP_035666582.1

45. Nucleoside-diphosphate kinase (ATP:dTDP), EC 2.7.4.6
   ATP + DTDP ⇌ ADP + DTTP  (cytosol)
   Genes: WP_035663481.1

46. Nucleoside triphosphate pyrophosphorylase (dttp), EC 3.6.1.19
   DTTP + H2O → DTMP + H+ + Diphosphate  (cytosol)
   Genes: WP_035666630.1

47. 5'-nucleotidase (dTMP), EC 3.1.3.89
   DTMP + H2O → Phosphate + Thymidine  (cytosol)
   Genes: WP_035663089.1 or WP_035668290.1 or WP_052012921.1

48. Thymidine kinase (ATP:thymidine), EC 2.7.1.21
   ATP + Thymidine → ADP + DTMP + H+  (cytosol)
   Genes: WP_035661968.1

49. Uridylate kinase (dUMP), EC 2.7.4.9
   ATP + DUMP ⇌ ADP + DUDP  (cytosol)
   Genes: WP_035663452.1 or WP_035665756.1 or WP_035666582.1

50. Nucleoside-diphosphate kinase (ATP:dUDP), EC 2.7.4.6
   ATP + DUDP ⇌ ADP + DUTP  (cytosol)
   Genes: WP_035663481.1

51. Ribonucleoside-diphosphate reductase (CDP) (glutaredoxin)
   CDP + Glutaredoxin (reduced) → DCDP + Glutaredoxin (oxidized) + H2O  (cytosol)

52. Nucleoside triphosphate pyrophosphorylase (ctp), EC 3.6.1.8
   CTP + H2O → CMP + H+ + Diphosphate  (cytosol)
   Genes: WP_035666630.1 or WP_035666686.1

53. Diguanylate cyclase
   2 GTP → 2 Diphosphate + Cyclic diguanosine monophosphate  (cytosol)
   Genes: WP_035660753.1 or WP_035661724.1 or WP_035661950.1 or WP_035663367.1 or WP_035664096.1 or WP_035665172.1 or WP_035666877.1 or WP_035668206.1 or WP_052013001.1 or WP_052013273.1 or WP_081734065.1 or WP_081734128.1 or WP_081734155.1

54. GTP amine hydrolysis (spontaneous)
   GTP + H+ + H2O → Ammonium + XTP  (cytosol)
   Genes: none (spontaneous)

55. Nucleoside triphosphate pyrophosphorylase (xtp), EC 3.6.1.66
   H2O + XTP → H+ + Diphosphate + Xanthosine 5'-phosphate  (cytosol)
   Genes: WP_035664037.1

56. Linear diguanylate phosphodiesterase
   H2O + 5-Phosphoguanylyl(3->5)guanosine → 2 GMP + H+  (cytosol)

57. Nucleoside-diphosphate kinase (ATP:GDP), EC 2.7.4.6
   ATP + GDP ⇌ ADP + GTP  (cytosol)
   Genes: WP_035663481.1

58. Nucleoside-diphosphate kinase (ATP:UDP), EC 2.7.4.6
   ATP + UDP ⇌ ADP + UTP  (cytosol)
   Genes: WP_035663481.1

59. Nucleoside triphosphate pyrophosphorylase (utp), EC 3.6.1.8
   H2O + UTP → H+ + Diphosphate + UMP  (cytosol)
   Genes: WP_035666630.1

60. Nicotinate-nucleotide adenylyltransferase, EC 2.7.7.18
   ATP + H+ + Nicotinate D-ribonucleotide ⇌ Deamino-NAD+ + Diphosphate  (cytosol)
   Genes: WP_035661381.1

61. 5'-nucleotidase (CMP), EC 3.1.3.91
   CMP + H2O → Cytidine + Phosphate  (cytosol)
   Genes: WP_052012921.1 or WP_052013045.1

62. Cytidine deaminase, EC 3.5.4.5
   Cytidine + H+ + H2O → Ammonium + Uridine  (cytosol)
   Genes: WP_035661492.1

63. ATP:cytidine 5'-phosphotransferase, EC 2.7.1.48
   ATP + Cytidine → ADP + CMP + H+  (cytosol)
   Genes: WP_035664285.1

64. Cytidine kinase (GTP), EC 2.7.1.48
   Cytidine + GTP → CMP + GDP + H+  (cytosol)
   Genes: WP_035664285.1

65. 5'-nucleotidase (AMP), EC 3.1.3.5
   AMP + H2O → Adenosine + Phosphate  (cytosol)
   Genes: WP_052012921.1 or WP_052013045.1

66. Nucleoside-triphosphatase (GTP), EC 3.6.5.6
   GTP + H2O → GDP + H+ + Phosphate  (cytosol)
   Genes: WP_035662551.1

67. Nucleoside triphosphate pyrophosphorylase (gtp), EC 3.6.1.8
   GTP + H2O → GMP + H+ + Diphosphate  (cytosol)
   Genes: WP_035666630.1 or WP_081734287.1

68. Nucleoside triphosphate pyrophosphorylase (atp), EC 3.6.1.8
   ATP + H2O → AMP + H+ + Diphosphate  (cytosol)
   Genes: WP_035666630.1

69. 3',5'-cyclic-nucleotide phosphodiesterase, EC 3.1.4.53
   CAMP + H2O → AMP + H+  (cytosol)
   Genes: WP_035663409.1

70. Ribonucleoside-diphosphate reductase (ADP), EC 1.17.4.1
   ADP + Reduced thioredoxin → DADP + H2O + Oxidized thioredoxin  (cytosol)
   Genes: WP_035666228.1 or (WP_035666114.1 and WP_052013185.1)

71. Deoxyadenylate kinase, EC 2.7.4.3
   ATP + DAMP ⇌ ADP + DADP  (cytosol)
   Genes: WP_035664764.1 or WP_081734099.1

72. Nucleoside-diphosphate kinase (ATP:dADP), EC 2.7.4.6
   ATP + DADP ⇌ ADP + DATP  (cytosol)
   Genes: WP_035663481.1

73. DATP amine hydrolysis (spontaneous)
   DATP + H+ + H2O → DITP + Ammonium  (cytosol)
   Genes: none (spontaneous)

74. Nucleoside-triphosphatase (dITP)
   DITP + H2O → DIDP + H+ + Phosphate  (cytosol)
   Genes: WP_035662972.1

75. Nucleoside triphosphate pyrophosphorylase (ditp), EC 3.6.1.66
   DITP + H2O → DIMP + H+ + Diphosphate  (cytosol)
   Genes: WP_035664037.1 or WP_035666630.1

76. 5'-nucleotidase (dIMP)
   DIMP + H2O → Deoxyinosine + Phosphate  (cytosol)

77. Nucleoside triphosphate pyrophosphorylase (datp), EC 3.6.1.19
   DATP + H2O → DAMP + H+ + Diphosphate  (cytosol)
   Genes: WP_035666630.1

78. 5'-nucleotidase (dAMP), EC 3.1.3.89
   DAMP + H2O → Deoxyadenosine + Phosphate  (cytosol)
   Genes: WP_052012921.1

79. Ribonucleoside-diphosphate reductase (GDP), EC 1.17.4.1
   GDP + Reduced thioredoxin → DGDP + H2O + Oxidized thioredoxin  (cytosol)
   Genes: WP_035666228.1 or (WP_035666114.1 and WP_052013185.1)

80. Deoxyguanylate kinase (dGMP:ATP), EC 2.7.4.8
   ATP + DGMP ⇌ ADP + DGDP  (cytosol)
   Genes: WP_035662532.1

81. Nucleoside-diphosphate kinase (ATP:dGDP), EC 2.7.4.6
   ATP + DGDP ⇌ ADP + DGTP  (cytosol)
   Genes: WP_035663481.1

82. Nucleoside triphosphate pyrophosphorylase (dgtp), EC 3.6.1.19
   DGTP + H2O → DGMP + H+ + Diphosphate  (cytosol)
   Genes: WP_035666630.1 or WP_081734287.1

83. 5'-nucleotidase (dGMP), EC 3.1.3.89
   DGMP + H2O → Deoxyguanosine + Phosphate  (cytosol)
   Genes: WP_052012921.1

84. Ribonucleoside-diphosphate reductase (UDP), EC 1.17.4.1
   Reduced thioredoxin + UDP → DUDP + H2O + Oxidized thioredoxin  (cytosol)
   Genes: WP_035666228.1 or (WP_035666114.1 and WP_052013185.1)

Genes: WP_035665145.1, WP_035666092.1, WP_035666099.1, WP_035664764.1, WP_035664323.1, WP_035666617.1, WP_052012860.1, WP_081733980.1, WP_035661492.1, WP_035664285.1, WP_035663452.1, WP_081734099.1, WP_035662532.1, WP_035660753.1, WP_035661724.1, WP_035661950.1, WP_035663367.1, WP_035664096.1, WP_035665172.1, WP_035666877.1, WP_035668206.1, WP_052013001.1, WP_052013273.1, WP_081734065.1, WP_081734128.1, WP_081734155.1, WP_035666582.1, WP_035661968.1, WP_035667090.1, WP_035667918.1, WP_035667380.1, WP_035667382.1, WP_035667386.1, WP_035667393.1, WP_081734259.1, WP_035663481.1, WP_035661381.1, WP_035663089.1, WP_035668290.1, WP_052012921.1, WP_052013045.1, WP_035662551.1, WP_035662972.1, WP_035666630.1, WP_081734287.1, WP_035664037.1, WP_035666686.1, WP_035663409.1, WP_035664647.1, WP_035667077.1, WP_035666228.1, WP_035666114.1, WP_052013185.1, WP_035661140.1, WP_035665756.1, WP_035661992.1, WP_035662501.1, WP_035661755.1